Organism: Paraglaciecola mesophila. Proteins placed by automatic annotation (unreviewed entries).

Sub-pathway: sulfite from sulfate
Step 1 of 3: sulfate adenylyltransferase (EC 2.7.7.4). Genes: cysD (FX988_00982, A0A857JIG7), cysN (FX988_00985, A0A857JJF0)
  sulfate + ATP + H(+) = adenosine 5'-phosphosulfate + diphosphate [RHEA:18133]
Step 2 of 3: adenylyl-sulfate kinase (EC 2.7.1.25). Genes: cysC (FX988_00983, A0A857JHJ0)
  adenosine 5'-phosphosulfate + ATP = 3'-phosphoadenylyl sulfate + ADP + H(+) [RHEA:24152]
Step 3 of 3: phosphoadenylyl-sulfate reductase (thioredoxin) (EC 1.8.4.8). Genes: cysH (FX988_02367, A0A857JKN1)
  [thioredoxin]-disulfide + sulfite + adenosine 3',5'-bisphosphate + 2 H(+) = [thioredoxin]-dithiol + 3'-phosphoadenylyl sulfate [RHEA:11724]

Sub-pathway: hydrogen sulfide from sulfite (NADPH route)
Step 1 of 1: assimilatory sulfite reductase (NADPH) (EC 1.8.1.2). Genes: FX988_02369 (A0A857JLE0), cysI (FX988_02368, A0A857JMB0)
  hydrogen sulfide + 3 NADP(+) + 3 H2O = sulfite + 3 NADPH + 4 H(+) [RHEA:13801]

Pathway: hydrogen sulfide biosynthesis (sulfur metabolism) in Paraglaciecola mesophila.
